Pathway: Lipoic acid metabolism - Mus musculus (house mouse)
KEGG pathway mmu00785
Organism: Mus musculus (house mouse) (Eukaryotes > Animals > Mammals > Rodents)
Class: Metabolism > Metabolism of cofactors and vitamins

## Pyruvate oxidation, pyruvate => acetyl-CoA (module M00307, complete in this genome)
1) Pyruvate + Thiamin diphosphate => 2-(alpha-Hydroxyethyl)thiamine diphosphate. Pyruvate + Thiamin diphosphate <=> 2-(alpha-Hydroxyethyl)thiamine diphosphate + CO2 (R00014, EC 1.2.4.1). Catalysed by pyruvate dehydrogenase E1 component subunit alpha: Pdha1 (18597), Pdha2 (18598); pyruvate dehydrogenase E1 component subunit beta: Pdhb (68263).
2) 2-(alpha-Hydroxyethyl)thiamine diphosphate + Enzyme N6-(lipoyl)lysine <=> [Dihydrolipoyllysine-residue acetyltransferase] S-acetyldihydrolipoyllysine + Thiamin diphosphate (R03270, EC 1.2.4.1). Catalysed by pyruvate dehydrogenase E1 component subunit alpha: Pdha1, Pdha2; pyruvate dehydrogenase E1 component subunit beta: Pdhb.
3) [Dihydrolipoyllysine-residue acetyltransferase] S-acetyldihydrolipoyllysine => Acetyl-CoA + Enzyme N6-(dihydrolipoyl)lysine. Acetyl-CoA + Enzyme N6-(dihydrolipoyl)lysine <=> CoA + [Dihydrolipoyllysine-residue acetyltransferase] S-acetyldihydrolipoyllysine (R02569, EC 2.3.1.12). Catalysed by pyruvate dehydrogenase E2 component (dihydrolipoyllysine-residue acetyltransferase): Dlat (235339).
  Alternative to steps 1-3: Pyruvate => Acetyl-CoA. Pyruvate + CoA + NAD+ <=> Acetyl-CoA + CO2 + NADH + H+ (R00209, EC 1.2.1.104). Catalysed by pyruvate dehydrogenase E1 component subunit alpha: Pdha1, Pdha2; pyruvate dehydrogenase E1 component subunit beta: Pdhb; dihydrolipoyl dehydrogenase: Dld (13382); pyruvate dehydrogenase E2 component (dihydrolipoyllysine-residue acetyltransferase): Dlat.
4) Enzyme N6-(dihydrolipoyl)lysine <=> Enzyme N6-(lipoyl)lysine. Enzyme N6-(dihydrolipoyl)lysine + NAD+ <=> Enzyme N6-(lipoyl)lysine + NADH + H+ (R07618, EC 1.8.1.4). Catalysed by dihydrolipoyl dehydrogenase: Dld.

## Glycine cleavage system (module M00621, complete in this genome)
1) Glycine + Lipoylprotein <=> [Protein]-S8-aminomethyldihydrolipoyllysine + CO2 (R03425, EC 1.4.4.2). Catalysed by glycine cleavage system P protein (glycine dehydrogenase): Gldc (104174).
2) [Protein]-S8-aminomethyldihydrolipoyllysine + Tetrahydrofolate <=> Dihydrolipoylprotein + 5,10-Methylenetetrahydrofolate + Ammonia (R04125, EC 2.1.2.10). Catalysed by glycine cleavage system T protein (aminomethyltransferase): Amt (434437).
3) Dihydrolipoylprotein <=> Lipoylprotein. Dihydrolipoylprotein + NAD+ <=> Lipoylprotein + NADH + H+ (R03815, EC 1.8.1.4). Catalysed by dihydrolipoyl dehydrogenase: Dld.
4) From the substrate of step 2: Glycine + Tetrahydrofolate => Ammonia + 5,10-Methylenetetrahydrofolate. Glycine + Tetrahydrofolate + NAD+ <=> 5,10-Methylenetetrahydrofolate + Ammonia + CO2 + NADH + H+ (R01221, EC 1.4.1.27). Catalysed by glycine cleavage system P protein (glycine dehydrogenase): Gldc; dihydrolipoyl dehydrogenase: Dld; glycine cleavage system T protein (aminomethyltransferase): Amt; glycine cleavage system H protein: Gcsh (68133).

## Lipoic acid biosynthesis, animals and bacteria, octanoyl-ACP => dihydrolipoyl-H => dihydrolipoyl-E2 (module M00883, complete in this genome)
1) Octanoyl-[acp] => [Glycine cleavage system H]-N6-octanoyl-L-lysine. Octanoyl-[acp] + Glycine cleavage system H <=> [Glycine cleavage system H]-N6-octanoyl-L-lysine + Acyl-carrier protein (R12428, EC 2.3.1.181). Catalysed by lipoyl(octanoyl) transferase 2: Lipt2 (67164).
2) [Glycine cleavage system H]-N6-octanoyl-L-lysine => Dihydrolipoylprotein. [Glycine cleavage system H]-N6-octanoyl-L-lysine + [Fe-S] cluster scaffold protein carrying a [4Fe-4S]2+ cluster + 2 S-Adenosyl-L-methionine + 2 Reduced [2Fe-2S] ferredoxin + 8 H+ <=> Dihydrolipoylprotein + [Fe-S] cluster scaffold protein + 2 Hydrogen sulfide + 4 Fe2+ + 2 L-Methionine + 2 5'-Deoxyadenosine + 2 Oxidized [2Fe-2S] ferredoxin (R12424, EC 2.8.1.8). Catalysed by lipoyl synthase: Lias (79464).
3) Dihydrolipoylprotein => Enzyme N6-(dihydrolipoyl)lysine. Dihydrolipoylprotein + Lipoyl-carrier protein E2 <=> Glycine cleavage system H + Enzyme N6-(dihydrolipoyl)lysine (R12432, EC 2.3.1.204). Catalysed by lipoyltransferase 1: Lipt1 (623661).

## Lipoic acid biosynthesis, plants and bacteria, octanoyl-ACP => dihydrolipoyl-E2/H (module M00881, partly present)
1) Octanoyl-[acp] => [Lipoyl-carrier protein E2]-N6-octanoyl-L-lysine. Octanoyl-[acp] + Lipoyl-carrier protein E2 <=> [Lipoyl-carrier protein E2]-N6-octanoyl-L-lysine + Acyl-carrier protein (R12427, EC 2.3.1.181). Catalysed by lipoyltransferase 1: Lipt1.
2) [Lipoyl-carrier protein E2]-N6-octanoyl-L-lysine => Enzyme N6-(dihydrolipoyl)lysine. [Lipoyl-carrier protein E2]-N6-octanoyl-L-lysine + [Fe-S] cluster scaffold protein carrying a [4Fe-4S]2+ cluster + 2 S-Adenosyl-L-methionine + 2 Reduced [2Fe-2S] ferredoxin + 8 H+ <=> Enzyme N6-(dihydrolipoyl)lysine + [Fe-S] cluster scaffold protein + 2 Hydrogen sulfide + 4 Fe2+ + 2 L-Methionine + 2 5'-Deoxyadenosine + 2 Oxidized [2Fe-2S] ferredoxin (R12423, EC 2.8.1.8). Catalysed by lipoyl synthase: Lias.
3) From the substrate of step 1: Octanoyl-[acp] => [Glycine cleavage system H]-N6-octanoyl-L-lysine. Reaction R12428 (Lipt2), as in step 1 of module M00883.
4) [Glycine cleavage system H]-N6-octanoyl-L-lysine => Dihydrolipoylprotein. Reaction R12424 (Lias), as in step 2 of module M00883.

## Further reactions
  Links Enzyme N6-(dihydrolipoyl)lysine + 2-Methylpropanoyl-CoA and [Dihydrolipoyllysine-residue (2-methylpropanoyl)transferase] S-(2-methylpropanoyl)dihydrolipoyllysine. 2-Methylpropanoyl-CoA + Enzyme N6-(dihydrolipoyl)lysine <=> CoA + [Dihydrolipoyllysine-residue (2-methylpropanoyl)transferase] S-(2-methylpropanoyl)dihydrolipoyllysine (R02662, EC 2.3.1.168). Catalysed by 2-oxoisovalerate dehydrogenase E2 component (dihydrolipoyl transacylase): Dbt (13171).
  Links Enzyme N6-(dihydrolipoyl)lysine + (S)-2-Methylbutanoyl-CoA and [Dihydrolipoyllysine-residue (2-methylpropanoyl)transferase] S-(2-methylbutanoyl)dihydrolipoyllysine. (S)-2-Methylbutanoyl-CoA + Enzyme N6-(dihydrolipoyl)lysine <=> CoA + [Dihydrolipoyllysine-residue (2-methylpropanoyl)transferase] S-(2-methylbutanoyl)dihydrolipoyllysine (R03174, EC 2.3.1.168). Catalysed by 2-oxoisovalerate dehydrogenase E2 component (dihydrolipoyl transacylase): Dbt.
  Links Enzyme N6-(dihydrolipoyl)lysine + 3-Methylbutanoyl-CoA and [Dihydrolipoyllysine-residue (2-methylpropanoyl)transferase] S-(3-methylbutanoyl)dihydrolipoyllysine. 3-Methylbutanoyl-CoA + Enzyme N6-(dihydrolipoyl)lysine <=> CoA + [Dihydrolipoyllysine-residue (2-methylpropanoyl)transferase] S-(3-methylbutanoyl)dihydrolipoyllysine (R04097, EC 2.3.1.168). Catalysed by 2-oxoisovalerate dehydrogenase E2 component (dihydrolipoyl transacylase): Dbt.
  2-Oxoglutarate + Thiamin diphosphate => 3-Carboxy-1-hydroxypropyl-ThPP. 2-Oxoglutarate + Thiamin diphosphate <=> 3-Carboxy-1-hydroxypropyl-ThPP + CO2 (R00621, EC 1.2.4.2). Catalysed by 2-oxoglutarate dehydrogenase E1 component: Ogdh (18293), Ogdhl (239017).
  3-Carboxy-1-hydroxypropyl-ThPP + Enzyme N6-(lipoyl)lysine <=> [Dihydrolipoyllysine-residue succinyltransferase] S-succinyldihydrolipoyllysine + Thiamin diphosphate (R03316, EC 1.2.4.2). Catalysed by 2-oxoglutarate dehydrogenase E1 component: Ogdh, Ogdhl.
  Links Thiamin diphosphate + 3-Methyl-2-oxobutanoic acid and 2-Methyl-1-hydroxypropyl-ThPP. 3-Methyl-2-oxobutanoic acid + Thiamin diphosphate <=> 2-Methyl-1-hydroxypropyl-ThPP + CO2 (R07599, EC 1.2.4.4). Catalysed by 2-oxoisovalerate dehydrogenase E1 component subunit alpha: Bckdha (12039); 2-oxoisovalerate dehydrogenase E1 component subunit beta: Bckdhb (12040).
  Links 2-Methyl-1-hydroxypropyl-ThPP + Enzyme N6-(lipoyl)lysine and Thiamin diphosphate + [Dihydrolipoyllysine-residue (2-methylpropanoyl)transferase] S-(2-methylpropanoyl)dihydrolipoyllysine. 2-Methyl-1-hydroxypropyl-ThPP + Enzyme N6-(lipoyl)lysine <=> [Dihydrolipoyllysine-residue (2-methylpropanoyl)transferase] S-(2-methylpropanoyl)dihydrolipoyllysine + Thiamin diphosphate (R07600, EC 1.2.4.4). Catalysed by 2-oxoisovalerate dehydrogenase E1 component subunit alpha: Bckdha; 2-oxoisovalerate dehydrogenase E1 component subunit beta: Bckdhb.
  Links Thiamin diphosphate + 4-Methyl-2-oxopentanoate and 3-Methyl-1-hydroxybutyl-ThPP. 4-Methyl-2-oxopentanoate + Thiamin diphosphate <=> 3-Methyl-1-hydroxybutyl-ThPP + CO2 (R07601, EC 1.2.4.4). Catalysed by 2-oxoisovalerate dehydrogenase E1 component subunit alpha: Bckdha; 2-oxoisovalerate dehydrogenase E1 component subunit beta: Bckdhb.
  Links 3-Methyl-1-hydroxybutyl-ThPP + Enzyme N6-(lipoyl)lysine and Thiamin diphosphate + [Dihydrolipoyllysine-residue (2-methylpropanoyl)transferase] S-(3-methylbutanoyl)dihydrolipoyllysine. 3-Methyl-1-hydroxybutyl-ThPP + Enzyme N6-(lipoyl)lysine <=> [Dihydrolipoyllysine-residue (2-methylpropanoyl)transferase] S-(3-methylbutanoyl)dihydrolipoyllysine + Thiamin diphosphate (R07602, EC 1.2.4.4). Catalysed by 2-oxoisovalerate dehydrogenase E1 component subunit alpha: Bckdha; 2-oxoisovalerate dehydrogenase E1 component subunit beta: Bckdhb.
  Links Thiamin diphosphate + (S)-3-Methyl-2-oxopentanoic acid and 2-Methyl-1-hydroxybutyl-ThPP. (S)-3-Methyl-2-oxopentanoic acid + Thiamin diphosphate <=> 2-Methyl-1-hydroxybutyl-ThPP + CO2 (R07603, EC 1.2.4.4). Catalysed by 2-oxoisovalerate dehydrogenase E1 component subunit alpha: Bckdha; 2-oxoisovalerate dehydrogenase E1 component subunit beta: Bckdhb.
  Links 2-Methyl-1-hydroxybutyl-ThPP + Enzyme N6-(lipoyl)lysine and Thiamin diphosphate + [Dihydrolipoyllysine-residue (2-methylpropanoyl)transferase] S-(2-methylbutanoyl)dihydrolipoyllysine. 2-Methyl-1-hydroxybutyl-ThPP + Enzyme N6-(lipoyl)lysine <=> [Dihydrolipoyllysine-residue (2-methylpropanoyl)transferase] S-(2-methylbutanoyl)dihydrolipoyllysine + Thiamin diphosphate (R07604, EC 1.2.4.4). Catalysed by 2-oxoisovalerate dehydrogenase E1 component subunit alpha: Bckdha; 2-oxoisovalerate dehydrogenase E1 component subunit beta: Bckdhb.
  Thiamin diphosphate + 2-Oxoadipate => 4-Carboxy-1-hydroxybutyryl-ThPP. 2-Oxoadipate + Thiamin diphosphate <=> 4-Carboxy-1-hydroxybutyryl-ThPP + CO2 (R13166, EC 1.2.4.-). Catalysed by 2-oxoadipate dehydrogenase E1 component: Dhtkd1 (209692).
  4-Carboxy-1-hydroxybutyryl-ThPP + Enzyme N6-(lipoyl)lysine <=> [Dihydrolipoyllysine-residue succinyltransferase] S-glutaryldihydrolipoyllysine + Thiamin diphosphate (R13167, EC 1.2.4.-). Catalysed by 2-oxoadipate dehydrogenase E1 component: Dhtkd1.
  [Dihydrolipoyllysine-residue succinyltransferase] S-glutaryldihydrolipoyllysine => Enzyme N6-(dihydrolipoyl)lysine + Glutaryl-CoA. Glutaryl-CoA + Enzyme N6-(dihydrolipoyl)lysine <=> CoA + [Dihydrolipoyllysine-residue succinyltransferase] S-glutaryldihydrolipoyllysine (R02571, EC 2.3.1.61). Catalysed by 2-oxoglutarate dehydrogenase E2 component (dihydrolipoamide succinyltransferase): Dlst (78920).
  [Dihydrolipoyllysine-residue succinyltransferase] S-succinyldihydrolipoyllysine => Succinyl-CoA + Enzyme N6-(dihydrolipoyl)lysine. Succinyl-CoA + Enzyme N6-(dihydrolipoyl)lysine <=> CoA + [Dihydrolipoyllysine-residue succinyltransferase] S-succinyldihydrolipoyllysine (R02570, EC 2.3.1.61). Catalysed by 2-oxoglutarate dehydrogenase E2 component (dihydrolipoamide succinyltransferase): Dlst.
  (R)-Lipoate => Lipoyl-AMP. ATP + (R)-Lipoate <=> Diphosphate + Lipoyl-AMP (R07770, EC 6.3.1.20). Catalysed by medium-chain acyl-CoA ligase / lipoate-activating enzyme: Acsm1 (117147).
  Lipoyl-AMP => Enzyme N6-(lipoyl)lysine. Lipoyl-AMP + Lipoyl-carrier protein E2 <=> Enzyme N6-(lipoyl)lysine + AMP (R12450). Catalysed by lipoyltransferase 1: Lipt1.

## Compounds on the reference map, across all species
CO2; Ammonia; Pyruvate; Acetyl-CoA; 2-Oxoglutarate; Glycine; Thiamin diphosphate; Succinyl-CoA; Tetrahydrofolate; 3-Methyl-2-oxobutanoic acid; 5,10-Methylenetetrahydrofolate; 4-Methyl-2-oxopentanoate; 2-Oxoadipate; Glutaryl-CoA; 2-Methylpropanoyl-CoA; (S)-3-Methyl-2-oxopentanoic acid; [Protein]-S8-aminomethyldihydrolipoyllysine; Octanoyl-CoA; Lipoylprotein; Dihydrolipoate; 3-Methylbutanoyl-CoA; Dihydrolipoylprotein; 2-(alpha-Hydroxyethyl)thiamine diphosphate; 3-Carboxy-1-hydroxypropyl-ThPP; Octanoyl-[acp]; [Dihydrolipoyllysine-residue succinyltransferase] S-glutaryldihydrolipoyllysine; Octanoic acid; Enzyme N6-(lipoyl)lysine; Enzyme N6-(dihydrolipoyl)lysine; 3-Methyl-1-hydroxybutyl-ThPP; [Dihydrolipoyllysine-residue (2-methylpropanoyl)transferase] S-(3-methylbutanoyl)dihydrolipoyllysine; 2-Methyl-1-hydroxypropyl-ThPP; [Dihydrolipoyllysine-residue (2-methylpropanoyl)transferase] S-(2-methylpropanoyl)dihydrolipoyllysine; 2-Methyl-1-hydroxybutyl-ThPP; [Dihydrolipoyllysine-residue (2-methylpropanoyl)transferase] S-(2-methylbutanoyl)dihydrolipoyllysine; (S)-2-Methylbutanoyl-CoA; Lipoyl-AMP; (R)-Lipoate; [Dihydrolipoyllysine-residue succinyltransferase] S-succinyldihydrolipoyllysine; [Dihydrolipoyllysine-residue acetyltransferase] S-acetyldihydrolipoyllysine; [Glycine cleavage system H]-N6-octanoyl-L-lysine; [Lipoyl-carrier protein E2]-N6-octanoyl-L-lysine; Dihydrolipoyl-AMP; 4-Carboxy-1-hydroxybutyryl-ThPP

## Modules complete in this genome
  Glycine cleavage system (M00621)
  Pyruvate oxidation, pyruvate => acetyl-CoA (M00307)
  Lipoic acid biosynthesis, eukaryotes, octanoyl-ACP => dihydrolipoyl-H (M00882)
  Lipoic acid biosynthesis, animals and bacteria, octanoyl-ACP => dihydrolipoyl-H => dihydrolipoyl-E2 (M00883)

## Related pathways
  Citrate cycle (TCA cycle); Fatty acid biosynthesis; Glycine, serine and threonine metabolism; Valine, leucine and isoleucine degradation; Lysine degradation; Pyruvate metabolism

## References
  Gunther S et al. Plasmodium falciparum possesses organelle-specific alpha-keto acid dehydrogenase complexes and lipoylation pathways. Biochem Soc Trans 33:977-80 (2005) doi:10.1042/BST20050977
  Fujiwara K et al. Purification, characterization, and cDNA cloning of lipoate-activating enzyme from bovine liver. J Biol Chem 276:28819-23 (2001) doi:10.1074/jbc.M101748200
  Yasuno R and Wada H. Biosynthesis of lipoic acid in Arabidopsis: cloning and characterization of the cDNA for lipoic acid synthase. Plant Physiol 118:935-43 (1998) PMID:9808738
  Gueguen V et al. Fatty acid and lipoic acid biosynthesis in higher plant mitochondria. J Biol Chem 275:5016-25 (2000) doi:10.1074/jbc.275.7.5016
  Wada M et al. Lipoic acid metabolism in Arabidopsis thaliana: cloning and characterization of a cDNA encoding lipoyltransferase. Plant Cell Physiol 42:650-6 (2001) doi:10.1093/pcp/pce081
  Morris TW et al. Identification of the gene encoding lipoate-protein ligase A of Escherichia coli. Molecular cloning and characterization of the lplA gene and gene product. J Biol Chem 269:16091-100 (1994) PMID:8206909
  Zhao X et al. Assembly of the covalent linkage between lipoic acid and its cognate enzymes. Chem Biol 10:1293-302 (2003) doi:10.1016/j.chembiol.2003.11.016
  Nesbitt NM et al. Expression, purification, and physical characterization of Escherichia coli lipoyl(octanoyl)transferase. Protein Expr Purif 39:269-82 (2005) doi:10.1016/j.pep.2004.10.021
  Solmonson A and DeBerardinis RJ. Lipoic acid metabolism and mitochondrial redox regulation. J Biol Chem 293:7522-7530 (2018) doi:10.1074/jbc.TM117.000259
  Cronan JE. Assembly of Lipoic Acid on Its Cognate Enzymes: an Extraordinary and Essential Biosynthetic Pathway. Microbiol Mol Biol Rev 80:429-50 (2016) doi:10.1128/MMBR.00073-15
  Mayr JA et al. Lipoic acid biosynthesis defects. J Inherit Metab Dis 37:553-63 (2014) doi:10.1007/s10545-014-9705-8
  Cao X et al. Protein moonlighting elucidates the essential human pathway catalyzing lipoic acid assembly on its cognate enzymes. Proc Natl Acad Sci U S A 115:E7063-E7072 (2018) doi:10.1073/pnas.1805862115
  Soreze Y et al. Mutations in human lipoyltransferase gene LIPT1 cause a Leigh disease with secondary deficiency for pyruvate and alpha-ketoglutarate dehydrogenase. Orphanet J Rare Dis 8:192 (2013) doi:10.1186/1750-1172-8-192
  Habarou F et al. Biallelic Mutations in LIPT2 Cause a Mitochondrial Lipoylation Defect Associated with Severe Neonatal Encephalopathy. Am J Hum Genet 101:283-290 (2017) doi:10.1016/j.ajhg.2017.07.001
  Spalding MD and Prigge ST. Lipoic acid metabolism in microbial pathogens. Microbiol Mol Biol Rev 74:200-28 (2010) doi:10.1128/MMBR.00008-10
  Guerra AJ et al. Crystal structure of lipoate-bound lipoate ligase 1, LipL1, from Plasmodium falciparum. Proteins 85:1777-1783 (2017) doi:10.1002/prot.25324
  Afanador GA et al. Redox-dependent lipoylation of mitochondrial proteins in Plasmodium falciparum. Mol Microbiol 94:156-71 (2014) doi:10.1111/mmi.12753
  Afanador GA et al. A novel lipoate attachment enzyme is shared by Plasmodium and Chlamydia species. Mol Microbiol 106:439-451 (2017) doi:10.1111/mmi.13776
  Storm J and Muller S. Lipoic acid metabolism of Plasmodium--a suitable drug target. Curr Pharm Des 18:3480-9 (2012) doi:10.2174/138161212801327266
  Gunther S et al. Apicoplast lipoic acid protein ligase B is not essential for Plasmodium falciparum. PLoS Pathog 3:e189 (2007) doi:10.1371/journal.ppat.0030189
  Wrenger C and Muller S. The human malaria parasite Plasmodium falciparum has distinct organelle-specific lipoylation pathways. Mol Microbiol 53:103-13 (2004) doi:10.1111/j.1365-2958.2004.04112.x
  Martin N et al. A novel two-gene requirement for the octanoyltransfer reaction of Bacillus subtilis lipoic acid biosynthesis. Mol Microbiol 80:335-49 (2011) doi:10.1111/j.1365-2958.2011.07597.x
  Christensen QH et al. A novel amidotransferase required for lipoic acid cofactor assembly in Bacillus subtilis. Mol Microbiol 80:350-63 (2011) doi:10.1111/j.1365-2958.2011.07598.x
